Organism: Vanilla planifolia
Source: MapMan bin assignment (PLAZA 5.0)

Genes assigned to this bin (1):
- HPP92_015892

MapMan bin: Cell cycle organisation > DNA replication > elongation > DNA-tracking platform > PCNA sliding clamp loader complex > component RFC3
Identifier: 13.2.3.4.2.3
Parent bin: Cell cycle organisation > DNA replication > elongation > DNA-tracking platform > PCNA sliding clamp loader complex
